Organism: Rhizobium subbaraonis. Proteins placed by automatic annotation (unreviewed entries).

Sub-pathway: 3-deoxy-D-manno-octulosonate from D-ribulose 5-phosphate
Step 2 of 3: 3-deoxy-8-phosphooctulonate synthase (EC 2.5.1.55). Genes: kdsA (SAMN05892877_105289, A0A285UAC0)
  D-arabinose 5-phosphate + phosphoenolpyruvate + H2O = 3-deoxy-alpha-D-manno-2-octulosonate-8-phosphate + phosphate [RHEA:14053]

Pathway: 3-deoxy-D-manno-octulosonate biosynthesis (carbohydrate biosynthesis) in Rhizobium subbaraonis.
